MapMan bin: RNA processing > RNA chaperone activities > RNA chaperone (RZ1)
Species: Punica granatum
Database: MapMan bin assignment (PLAZA 5.0)
Identifier: 16.7.2
Parent bin: RNA processing > RNA chaperone activities

Genes assigned to this bin (2):
- PGR042G2249
- PGR044G1831
